Methionine and cysteine metabolism in Bacteroides xylanisolvens ERR2221366
Subsystem of AGORA2 Bacteroides xylanisolvens ERR2221366, a genome-scale metabolic model of Bacteroides xylanisolvens ERR2221366, version 2.01. It holds 15 reactions and 16 genes.

1. Adenosylhomocysteinase (AHC), EC 3.3.1.1
   S-Adenosyl-L-homocysteine + Water <-> Adenosine + L-homocysteine  (cytosol)
   Genes: ERR2221366.contigs.RAST.CDS.1068

2. O-Acetyl-L-homoserine acetate-lyase (AHSERL3), EC 2.5.1.49
   O-Acetyl-L-homoserine + Reduced thioredoxin + thiosulfate(2-) <-> Acetate + proton + L-homocysteine + Sulfite + Oxidized thioredoxin  (cytosol)
   Genes: ERR2221366.contigs.RAST.CDS.1760 or ERR2221366.contigs.RAST.CDS.985

3. cysteine synthase (Thiosulfate) (CYSS3r), EC 2.5.1.47
   O-Acetyl-L-serine + Reduced thioredoxin + thiosulfate(2-) <-> Acetate + L-cysteine + proton + Sulfite + Oxidized thioredoxin  (cytosol)
   Genes: ERR2221366.contigs.RAST.CDS.4067 or ERR2221366.contigs.RAST.CDS.4539

4. Cysteine Desulfhydrase (CYSDS), EC 4.4.1.1
   L-cysteine + Water -> Hydrogen sulfide + Ammonium + Pyruvate  (cytosol)
   Genes: ERR2221366.contigs.RAST.CDS.2179 or ERR2221366.contigs.RAST.CDS.3564

5. O-acetylhomoserine (thiol)-lyase (AHSERL2), EC 2.5.1.49
   O-Acetyl-L-homoserine + Hydrogen sulfide -> Acetate + proton + L-homocysteine  (cytosol)
   Genes: ERR2221366.contigs.RAST.CDS.1760 or ERR2221366.contigs.RAST.CDS.985

6. 5-MethyltetrahydrofolateL-homocysteine S-methyltransferase (METSr), EC 2.1.1.13
   5-Methyltetrahydrofolate + L-homocysteine <-> proton + L-methionine + 5,6,7,8-Tetrahydrofolate  (cytosol)
   Genes: (ERR2221366.contigs.RAST.CDS.26 or ERR2221366.contigs.RAST.CDS.2011) or ERR2221366.contigs.RAST.CDS.5302

7. Methionine Adenosyltransferase (METAT), EC 2.5.1.6
   ATP + Water + L-methionine -> S-Adenosyl-L-methionine + hydrogenphosphate + Diphosphate  (cytosol)
   Genes: ERR2221366.contigs.RAST.CDS.4229

8. L-methionine-S-oxide reductase, reversible (METSOXR1r), EC 1.8.4.13, 1.8.4.14
   L-Methionine Sulfoxide + Reduced thioredoxin <-> Water + L-methionine + Oxidized thioredoxin  (cytosol)
   Genes: ERR2221366.contigs.RAST.CDS.2992

9. cysteine synthase (CYSS), EC 2.5.1.47
   O-Acetyl-L-serine + Hydrogen sulfide -> Acetate + L-cysteine + proton  (cytosol)
   Genes: ERR2221366.contigs.RAST.CDS.4539 or ERR2221366.contigs.RAST.CDS.4067

10. O-succinylhomoserine lyase (H2S), irreversible (SHSL2), EC 4.2.99.9
   Hydrogen sulfide + O-Succinyl-L-homoserine -> proton + L-homocysteine + Succinate  (cytosol)
   Genes: ERR2221366.contigs.RAST.CDS.985 or ERR2221366.contigs.RAST.CDS.1760

11. S-adenosylhomocysteine nucleosidase reversible (AHCYSNS_r), EC 3.2.2.9
   S-Adenosyl-L-homocysteine + Water <-> Adenine + S-Ribosyl-L-homocysteine  (cytosol)
   Genes: ERR2221366.contigs.RAST.CDS.2440 and ERR2221366.contigs.RAST.CDS.2440

12. cystathionine b-lyase (CYSTL), EC 4.4.1.8
   L-cystathionine + Water -> L-homocysteine + Ammonium + Pyruvate  (cytosol)
   Genes: ERR2221366.contigs.RAST.CDS.2179 or ERR2221366.contigs.RAST.CDS.3564

13. homoserine O-succinyltransferase (HSST), EC 2.3.1.46
   L-homoserine + Succinyl-CoA -> Coenzyme A + O-Succinyl-L-homoserine  (cytosol)
   Genes: ERR2221366.contigs.RAST.CDS.736

14. Serine acetyltransferase (EC 2.3.1.30) (SERATi)
   Acetyl-CoA + L-serine -> O-Acetyl-L-serine + Coenzyme A  (cytosol)
   Genes: ERR2221366.contigs.RAST.CDS.111

15. L-Serine Ammonia-Lyase Ec:4.3.1.17 (r0060)
   L-serine -> Ammonium + Pyruvate  (cytosol)
   Genes: ERR2221366.contigs.RAST.CDS.5090 and ERR2221366.contigs.RAST.CDS.5090